A KEGG organism pathway
Organism: Nitrosopumilus adriaticus (Prokaryotes > Archaea > Nitrososphaerota > Nitrosopumilus)
Derived from the reference map by orthology, which does not show that the pathway is active here.

[Reactions]
* 1D-myo-Inositol 3-phosphate => myo-Inositol. 1D-myo-Inositol 3-phosphate + H2O <=> myo-Inositol + Orthophosphate (R01187, EC 3.1.3.25). Catalysed by myo-inositol-1(or 4)-monophosphatase: NADRNF5_1982.
* Inositol 1-phosphate => myo-Inositol. Inositol 1-phosphate + H2O <=> myo-Inositol + Orthophosphate (R01185, EC 3.1.3.25). Catalysed by myo-inositol-1(or 4)-monophosphatase: NADRNF5_1982.
* Glycerone phosphate => D-Glyceraldehyde 3-phosphate. D-Glyceraldehyde 3-phosphate <=> Glycerone phosphate (R01015, EC 5.3.1.1). Catalysed by triosephosphate isomerase (TIM): tpiA (NADRNF5_1025).
* myo-Inositol 4-phosphate => myo-Inositol. myo-Inositol 4-phosphate + H2O <=> myo-Inositol + Orthophosphate (R01186, EC 3.1.3.25). Catalysed by myo-inositol-1(or 4)-monophosphatase: NADRNF5_1982.
* D-Glucose 6-phosphate <=> 1D-myo-Inositol 3-phosphate (R07324, EC 5.5.1.4). Catalysed by myo-inositol-1-phosphate synthase: ino (NADRNF5_1499).

This pathway is Inositol phosphate metabolism - Nitrosopumilus adriaticus.
KEGG pathway nin00562
Class: Metabolism > Carbohydrate metabolism
